Organism: Pyricularia grisea. Proteins placed by automatic annotation (unreviewed entries).

Sub-pathway: D-ribose 5-phosphate from beta-D-ribopyranose
Step 2 of 2: ribokinase (EC 2.7.1.15). Genes: PgNI_01784 (A0A6P8BIS2)
  D-ribose + ATP = D-ribose 5-phosphate + ADP + H(+) [RHEA:13697]

Pathway: D-ribose degradation (carbohydrate metabolism) in Pyricularia grisea.
